# Multi-process regulation > Programmed Cell Death (PCD) system > vacuole-mediated cell death > cysteine protease (XCP)

Organism: Saccharum spontaneum
Source: MapMan bin assignment (PLAZA 5.0)

Genes assigned to this bin (4):
Sspon.07G0027610-2C, Sspon.04G0023040-2D, Sspon.07G0027610-3D, Sspon.07G0027610-1B

Identifier: 27.2.4.4
Parent bin: Multi-process regulation > Programmed Cell Death (PCD) system > vacuole-mediated cell death
